Carbohydrate-active enzymes of one genome, by CAZy family (locus or protein name [GenBank protein]).
Glycoside Hydrolases (GH) in 8 proteins; GlycosylTransferases (GT) in 18 proteins; Carbohydrate Esterases (CE) in 1 proteins; Carbohydrate-Binding Modules (CBM) in 3 proteins

GH1
  SEML1_0266 [WIO45896.1]
GH13
  SEML1_0611 [WIO46226.1]
GH15
  SEML1_0432 [WIO46056.1]
GH37
  SEML1_0612 [WIO46227.1]
GH57
  SEML1_0431 [WIO46055.1]
GHnc
  SEML1_0667 [WIO46276.1]
  SEML1_0645 [WIO46254.1]
GT2
  SEML1_0883 [WIO46478.1]
  SEML1_0895 [WIO46490.1]
  SEML1_0898 [WIO46493.1]
  SEML1_0878 (fragment) [WIO46473.1]
  SEML1_0879 (fragment) [WIO46474.1]
  SEML1_0082 (EpsE) [WIO45724.1]
  SEML1_0793 [WIO46390.1]
GT2+GT2
  SEML1_0892 [WIO46487.1]
GT4
  SEML1_0335 [WIO45963.1]
  SEML1_0430 [WIO46054.1]
  SEML1_0080 (EpsD) [WIO45722.1]
  SEML1_0337 [WIO45965.1]
  SEML1_0868 [WIO46463.1]
  SEML1_0900 [WIO46495.1]
  SEML1_0570 (BshA) [WIO46189.1]
GT28
  SEML1_0274 [WIO45904.1]
GT51
  SEML1_0773 [WIO46371.1]
  SEML1_0508 [WIO46127.1]
CE4
  SEML1_0852 (PgdA) [WIO46448.1]
CBM48+GH13
  SEML1_0538 [WIO46157.1]
CBM50
  SEML1_0416 [WIO46042.1]
CBM50+CBM50
  SEML1_0652 [WIO46261.1]

This is Candidatus Southlakia epibionticum ML1.